Phytohormone action > abscisic acid > biosynthesis > xanthoxin oxidase molybdopterin sulfurase (ABA3)
Setaria italica, MapMan bin assignment (PLAZA 5.0)

Identifier: 11.1.1.6
Parent bin: Phytohormone action > abscisic acid > biosynthesis

Genes assigned to this bin (1):
- Seita.4G266600
